Putrescine biosynthesis via L-ornithine pathway in Setaria viridis

Class: Amine and polyamine biosynthesis. Proteins placed by automatic annotation (unreviewed entries).

Sub-pathway: putrescine from L-ornithine
Step 1 of 1: ornithine decarboxylase (EC 4.1.1.17). Genes: SEVIR_2G304600v2 (A0A4U6VWL6), SEVIR_2G304700v2 (A0A4U6VWM9)
  L-ornithine + H(+) = putrescine + CO2 [RHEA:22964]
